One subsystem of EMBL GEMs Polaribacter haliotis RA4 7, a genome-scale metabolic model of Polaribacter haliotis RA4 7: 16 reactions and 9 genes.
The model file names no subsystems; reactions are grouped by the subsystem or pathway that their identifiers have in BiGG, VMH, KEGG or MetaCyc, so a group may be only a fragment of its pathway.

- L-Lysine + O2 => CO2 + H+ + H2O + 5-Aminopentanamide in the cytosol. Lysine oxygenase (EC 1.13.12.2), no gene assigned.
- H2O + 5-Aminopentanamide => 5-Aminopentanoate + Ammonia in the cytosol. APENTAMAH (EC 3.5.1.30), encoded by WP_088352786.1.
- 2-Oxoglutarate + 5-Aminopentanoate <=> L-Glutamate + 5-Oxopentanoate in the cytosol. 5-aminopentanoate:2-oxoglutarate aminotransferase (EC 2.6.1.48), no gene assigned.
- L-Glutamate + 2 Oxoadipate <=> 2-Oxoglutarate + L 2 Aminoadipate in the cytosol. 2 aminoadipate transaminase (EC 2.6.1.39), no gene assigned.
- H2O + NAD+ + 5-Oxopentanoate => 2 H+ + NADH + Glutarate in the cytosol. Glutarate-semialdehyde:NAD+ oxidoreductase (EC 1.2.1.20), encoded by WP_046491490.1 or WP_088353470.1 or WP_088354162.1 or WP_088355276.1.
- ATP + CoA + Glutarate => ADP + Phosphate + Glutaryl-CoA in the cytosol. Glutaryl-CoA synthetase (EC 6.2.1.6), encoded by WP_088353398.1.
- FAD + H+ + Glutaryl-CoA => Crotonoyl-CoA + CO2 + FADH2 in the cytosol. Glutaryl-CoA dehydrogenase (citosol) (EC 1.3.99.7), encoded by WP_088352362.1.
- L-Lysine <=> D-Lysine in the cytosol. Lysine racemase (EC 5.1.1.9), no gene assigned.
- Pyruvate + D-Lysine <=> D-Alanine + 6-Amino-2-oxohexanoate in the cytosol. D Lysinepyruvate aminotransferase, no gene assigned.
- 6-Amino-2-oxohexanoate <=> H2O + Delta1-Piperideine-2-carboxylate in the cytosol. PPD2CSPp spontaneous cyclization reaction, no gene assigned.
- H+ + NADPH + Delta1-Piperideine-2-carboxylate => NADP+ + L-Pipecolate in the cytosol. L PipecolateNADP 2 oxidoreductase (EC 1.5.1.21), no gene assigned.
- O2 + L-Pipecolate => H+ + Hydrogen peroxide + 2,3,4,5-Tetrahydropyridine-2-carboxylate in the cytosol. L Pipecolateoxygen 1 6 oxidoreductase (EC 1.5.3.7), no gene assigned.
- H+ + H2O + 2,3,4,5-Tetrahydropyridine-2-carboxylate <=> L 2 Aminoadipate 6 semialdehyde in the cytosol. AAPSAS (EC 1.2.1.31, 1.4.1.18), no gene assigned.
- H2O + NAD+ + L 2 Aminoadipate 6 semialdehyde => 2 H+ + NADH + L 2 Aminoadipate in the cytosol. L-aminoadipate-semialdehyde dehydrogenase (NADH) (EC 1.2.1.31), encoded by WP_088352620.1.
- H+ + 2 Oxoadipate + Lipoamide => CO2 + S-Glutaryldihydrolipoamide in the cytosol. 2 Oxoadipatelipoamde 2 oxidoreductase decarboxylating and acceptor succinylating (EC 1.2.4.2), no gene assigned.
- CoA + S-Glutaryldihydrolipoamide => Dihydrolipoamide + Glutaryl-CoA in the cytosol. Glutaryl CoAdihydrolipoamide S succinyltransferase (EC 2.3.1.61), encoded by WP_088354918.1.

Genes: WP_088352620.1, WP_088352786.1, WP_088353398.1, WP_088354918.1, WP_088352362.1, WP_046491490.1, WP_088353470.1, WP_088354162.1, WP_088355276.1

Subsystem: Lysine metabolism